Pathway: Lipoic acid metabolism - Trametes versicolor
KEGG pathway tvs00785
Organism: Trametes versicolor (Eukaryotes > Fungi > Basidiomycetes > Agaricomycetes)
Projected from a reference pathway through KEGG orthologs, so not all of it need apply to this organism.
Class: Metabolism > Metabolism of cofactors and vitamins

Pyruvate oxidation, pyruvate => acetyl-CoA (module M00307, complete in this genome)
(1) Pyruvate + Thiamin diphosphate => 2-(alpha-Hydroxyethyl)thiamine diphosphate. Pyruvate + Thiamin diphosphate <=> 2-(alpha-Hydroxyethyl)thiamine diphosphate + CO2 (R00014, EC 1.2.4.1). Catalysed by pyruvate dehydrogenase E1 component subunit alpha: TRAVEDRAFT_27891; pyruvate dehydrogenase E1 component subunit beta: TRAVEDRAFT_116783.
(2) 2-(alpha-Hydroxyethyl)thiamine diphosphate + Enzyme N6-(lipoyl)lysine <=> [Dihydrolipoyllysine-residue acetyltransferase] S-acetyldihydrolipoyllysine + Thiamin diphosphate (R03270, EC 1.2.4.1). Catalysed by pyruvate dehydrogenase E1 component subunit alpha: TRAVEDRAFT_27891; pyruvate dehydrogenase E1 component subunit beta: TRAVEDRAFT_116783.
(3) [Dihydrolipoyllysine-residue acetyltransferase] S-acetyldihydrolipoyllysine => Acetyl-CoA + Enzyme N6-(dihydrolipoyl)lysine. Acetyl-CoA + Enzyme N6-(dihydrolipoyl)lysine <=> CoA + [Dihydrolipoyllysine-residue acetyltransferase] S-acetyldihydrolipoyllysine (R02569, EC 2.3.1.12). Catalysed by pyruvate dehydrogenase E2 component (dihydrolipoyllysine-residue acetyltransferase): TRAVEDRAFT_139210.
- Alternative to steps 1-3: Pyruvate => Acetyl-CoA. Pyruvate + CoA + NAD+ <=> Acetyl-CoA + CO2 + NADH + H+ (R00209, EC 1.2.1.104). Catalysed by pyruvate dehydrogenase E1 component subunit alpha: TRAVEDRAFT_27891; pyruvate dehydrogenase E1 component subunit beta: TRAVEDRAFT_116783; dihydrolipoyl dehydrogenase: TRAVEDRAFT_127790; pyruvate dehydrogenase E2 component (dihydrolipoyllysine-residue acetyltransferase): TRAVEDRAFT_139210.
(4) Enzyme N6-(dihydrolipoyl)lysine <=> Enzyme N6-(lipoyl)lysine. Enzyme N6-(dihydrolipoyl)lysine + NAD+ <=> Enzyme N6-(lipoyl)lysine + NADH + H+ (R07618, EC 1.8.1.4). Catalysed by dihydrolipoyl dehydrogenase: TRAVEDRAFT_127790.

Glycine cleavage system (module M00621, complete in this genome)
(1) Glycine + Lipoylprotein <=> [Protein]-S8-aminomethyldihydrolipoyllysine + CO2 (R03425, EC 1.4.4.2). Catalysed by glycine cleavage system P protein (glycine dehydrogenase): TRAVEDRAFT_68131.
(2) [Protein]-S8-aminomethyldihydrolipoyllysine + Tetrahydrofolate <=> Dihydrolipoylprotein + 5,10-Methylenetetrahydrofolate + Ammonia (R04125, EC 2.1.2.10). Catalysed by glycine cleavage system T protein (aminomethyltransferase): TRAVEDRAFT_71817.
(3) Dihydrolipoylprotein <=> Lipoylprotein. Dihydrolipoylprotein + NAD+ <=> Lipoylprotein + NADH + H+ (R03815, EC 1.8.1.4). Catalysed by dihydrolipoyl dehydrogenase: TRAVEDRAFT_127790.
(4) From the substrate of step 2: Glycine + Tetrahydrofolate => Ammonia + 5,10-Methylenetetrahydrofolate. Glycine + Tetrahydrofolate + NAD+ <=> 5,10-Methylenetetrahydrofolate + Ammonia + CO2 + NADH + H+ (R01221, EC 1.4.1.27). Catalysed by glycine cleavage system P protein (glycine dehydrogenase): TRAVEDRAFT_68131; dihydrolipoyl dehydrogenase: TRAVEDRAFT_127790; glycine cleavage system T protein (aminomethyltransferase): TRAVEDRAFT_71817; glycine cleavage system H protein: TRAVEDRAFT_158632.

Lipoic acid biosynthesis, eukaryotes, octanoyl-ACP => dihydrolipoyl-H (module M00882, complete in this genome)
(1) Octanoyl-[acp] => [Glycine cleavage system H]-N6-octanoyl-L-lysine. Octanoyl-[acp] + Glycine cleavage system H <=> [Glycine cleavage system H]-N6-octanoyl-L-lysine + Acyl-carrier protein (R12428, EC 2.3.1.181). Catalysed by lipoyl(octanoyl) transferase 2: TRAVEDRAFT_159836.
(2) [Glycine cleavage system H]-N6-octanoyl-L-lysine => Dihydrolipoylprotein. [Glycine cleavage system H]-N6-octanoyl-L-lysine + [Fe-S] cluster scaffold protein carrying a [4Fe-4S]2+ cluster + 2 S-Adenosyl-L-methionine + 2 Reduced [2Fe-2S] ferredoxin + 8 H+ <=> Dihydrolipoylprotein + [Fe-S] cluster scaffold protein + 2 Hydrogen sulfide + 4 Fe2+ + 2 L-Methionine + 2 5'-Deoxyadenosine + 2 Oxidized [2Fe-2S] ferredoxin (R12424, EC 2.8.1.8). Catalysed by lipoyl synthase: TRAVEDRAFT_109908.

Further reactions
- [Lipoyl-carrier protein E2]-N6-octanoyl-L-lysine => Enzyme N6-(dihydrolipoyl)lysine. [Lipoyl-carrier protein E2]-N6-octanoyl-L-lysine + [Fe-S] cluster scaffold protein carrying a [4Fe-4S]2+ cluster + 2 S-Adenosyl-L-methionine + 2 Reduced [2Fe-2S] ferredoxin + 8 H+ <=> Enzyme N6-(dihydrolipoyl)lysine + [Fe-S] cluster scaffold protein + 2 Hydrogen sulfide + 4 Fe2+ + 2 L-Methionine + 2 5'-Deoxyadenosine + 2 Oxidized [2Fe-2S] ferredoxin (R12423, EC 2.8.1.8). Catalysed by lipoyl synthase: TRAVEDRAFT_109908.
- Links Enzyme N6-(dihydrolipoyl)lysine + 2-Methylpropanoyl-CoA and [Dihydrolipoyllysine-residue (2-methylpropanoyl)transferase] S-(2-methylpropanoyl)dihydrolipoyllysine. 2-Methylpropanoyl-CoA + Enzyme N6-(dihydrolipoyl)lysine <=> CoA + [Dihydrolipoyllysine-residue (2-methylpropanoyl)transferase] S-(2-methylpropanoyl)dihydrolipoyllysine (R02662, EC 2.3.1.168). Catalysed by 2-oxoisovalerate dehydrogenase E2 component (dihydrolipoyl transacylase): TRAVEDRAFT_42538.
- Links Enzyme N6-(dihydrolipoyl)lysine + (S)-2-Methylbutanoyl-CoA and [Dihydrolipoyllysine-residue (2-methylpropanoyl)transferase] S-(2-methylbutanoyl)dihydrolipoyllysine. (S)-2-Methylbutanoyl-CoA + Enzyme N6-(dihydrolipoyl)lysine <=> CoA + [Dihydrolipoyllysine-residue (2-methylpropanoyl)transferase] S-(2-methylbutanoyl)dihydrolipoyllysine (R03174, EC 2.3.1.168). Catalysed by 2-oxoisovalerate dehydrogenase E2 component (dihydrolipoyl transacylase): TRAVEDRAFT_42538.
- Links Enzyme N6-(dihydrolipoyl)lysine + 3-Methylbutanoyl-CoA and [Dihydrolipoyllysine-residue (2-methylpropanoyl)transferase] S-(3-methylbutanoyl)dihydrolipoyllysine. 3-Methylbutanoyl-CoA + Enzyme N6-(dihydrolipoyl)lysine <=> CoA + [Dihydrolipoyllysine-residue (2-methylpropanoyl)transferase] S-(3-methylbutanoyl)dihydrolipoyllysine (R04097, EC 2.3.1.168). Catalysed by 2-oxoisovalerate dehydrogenase E2 component (dihydrolipoyl transacylase): TRAVEDRAFT_42538.
- 2-Oxoglutarate + Thiamin diphosphate => 3-Carboxy-1-hydroxypropyl-ThPP. 2-Oxoglutarate + Thiamin diphosphate <=> 3-Carboxy-1-hydroxypropyl-ThPP + CO2 (R00621, EC 1.2.4.2). Catalysed by 2-oxoglutarate dehydrogenase E1 component: TRAVEDRAFT_152358, TRAVEDRAFT_58092.
- 3-Carboxy-1-hydroxypropyl-ThPP + Enzyme N6-(lipoyl)lysine <=> [Dihydrolipoyllysine-residue succinyltransferase] S-succinyldihydrolipoyllysine + Thiamin diphosphate (R03316, EC 1.2.4.2). Catalysed by 2-oxoglutarate dehydrogenase E1 component: TRAVEDRAFT_152358, TRAVEDRAFT_58092.
- Links Thiamin diphosphate + 3-Methyl-2-oxobutanoic acid and 2-Methyl-1-hydroxypropyl-ThPP. 3-Methyl-2-oxobutanoic acid + Thiamin diphosphate <=> 2-Methyl-1-hydroxypropyl-ThPP + CO2 (R07599, EC 1.2.4.4). Catalysed by 2-oxoisovalerate dehydrogenase E1 component subunit alpha: TRAVEDRAFT_75734.
- Links 2-Methyl-1-hydroxypropyl-ThPP + Enzyme N6-(lipoyl)lysine and Thiamin diphosphate + [Dihydrolipoyllysine-residue (2-methylpropanoyl)transferase] S-(2-methylpropanoyl)dihydrolipoyllysine. 2-Methyl-1-hydroxypropyl-ThPP + Enzyme N6-(lipoyl)lysine <=> [Dihydrolipoyllysine-residue (2-methylpropanoyl)transferase] S-(2-methylpropanoyl)dihydrolipoyllysine + Thiamin diphosphate (R07600, EC 1.2.4.4). Catalysed by 2-oxoisovalerate dehydrogenase E1 component subunit alpha: TRAVEDRAFT_75734.
- Links Thiamin diphosphate + 4-Methyl-2-oxopentanoate and 3-Methyl-1-hydroxybutyl-ThPP. 4-Methyl-2-oxopentanoate + Thiamin diphosphate <=> 3-Methyl-1-hydroxybutyl-ThPP + CO2 (R07601, EC 1.2.4.4). Catalysed by 2-oxoisovalerate dehydrogenase E1 component subunit alpha: TRAVEDRAFT_75734.
- Links 3-Methyl-1-hydroxybutyl-ThPP + Enzyme N6-(lipoyl)lysine and Thiamin diphosphate + [Dihydrolipoyllysine-residue (2-methylpropanoyl)transferase] S-(3-methylbutanoyl)dihydrolipoyllysine. 3-Methyl-1-hydroxybutyl-ThPP + Enzyme N6-(lipoyl)lysine <=> [Dihydrolipoyllysine-residue (2-methylpropanoyl)transferase] S-(3-methylbutanoyl)dihydrolipoyllysine + Thiamin diphosphate (R07602, EC 1.2.4.4). Catalysed by 2-oxoisovalerate dehydrogenase E1 component subunit alpha: TRAVEDRAFT_75734.
- Links Thiamin diphosphate + (S)-3-Methyl-2-oxopentanoic acid and 2-Methyl-1-hydroxybutyl-ThPP. (S)-3-Methyl-2-oxopentanoic acid + Thiamin diphosphate <=> 2-Methyl-1-hydroxybutyl-ThPP + CO2 (R07603, EC 1.2.4.4). Catalysed by 2-oxoisovalerate dehydrogenase E1 component subunit alpha: TRAVEDRAFT_75734.
- Links 2-Methyl-1-hydroxybutyl-ThPP + Enzyme N6-(lipoyl)lysine and Thiamin diphosphate + [Dihydrolipoyllysine-residue (2-methylpropanoyl)transferase] S-(2-methylbutanoyl)dihydrolipoyllysine. 2-Methyl-1-hydroxybutyl-ThPP + Enzyme N6-(lipoyl)lysine <=> [Dihydrolipoyllysine-residue (2-methylpropanoyl)transferase] S-(2-methylbutanoyl)dihydrolipoyllysine + Thiamin diphosphate (R07604, EC 1.2.4.4). Catalysed by 2-oxoisovalerate dehydrogenase E1 component subunit alpha: TRAVEDRAFT_75734.
- Thiamin diphosphate + 2-Oxoadipate => 4-Carboxy-1-hydroxybutyryl-ThPP. 2-Oxoadipate + Thiamin diphosphate <=> 4-Carboxy-1-hydroxybutyryl-ThPP + CO2 (R13166, EC 1.2.4.-). Catalysed by 2-oxoadipate dehydrogenase E1 component: TRAVEDRAFT_50847.
- 4-Carboxy-1-hydroxybutyryl-ThPP + Enzyme N6-(lipoyl)lysine <=> [Dihydrolipoyllysine-residue succinyltransferase] S-glutaryldihydrolipoyllysine + Thiamin diphosphate (R13167, EC 1.2.4.-). Catalysed by 2-oxoadipate dehydrogenase E1 component: TRAVEDRAFT_50847.
- [Dihydrolipoyllysine-residue succinyltransferase] S-glutaryldihydrolipoyllysine => Enzyme N6-(dihydrolipoyl)lysine + Glutaryl-CoA. Glutaryl-CoA + Enzyme N6-(dihydrolipoyl)lysine <=> CoA + [Dihydrolipoyllysine-residue succinyltransferase] S-glutaryldihydrolipoyllysine (R02571, EC 2.3.1.61). Catalysed by 2-oxoglutarate dehydrogenase E2 component (dihydrolipoamide succinyltransferase): TRAVEDRAFT_30906.
- [Dihydrolipoyllysine-residue succinyltransferase] S-succinyldihydrolipoyllysine => Succinyl-CoA + Enzyme N6-(dihydrolipoyl)lysine. Succinyl-CoA + Enzyme N6-(dihydrolipoyl)lysine <=> CoA + [Dihydrolipoyllysine-residue succinyltransferase] S-succinyldihydrolipoyllysine (R02570, EC 2.3.1.61). Catalysed by 2-oxoglutarate dehydrogenase E2 component (dihydrolipoamide succinyltransferase): TRAVEDRAFT_30906.
- (R)-Lipoate => Lipoyl-AMP. ATP + (R)-Lipoate <=> Diphosphate + Lipoyl-AMP (R07770, EC 6.3.1.20). Catalysed by lipoate---protein ligase: TRAVEDRAFT_116359.
- Octanoic acid => [Lipoyl-carrier protein E2]-N6-octanoyl-L-lysine. ATP + Octanoic acid + Lipoyl-carrier protein E2 <=> [Lipoyl-carrier protein E2]-N6-octanoyl-L-lysine + AMP + Diphosphate (R12429, EC 6.3.1.20). Catalysed by lipoate---protein ligase: TRAVEDRAFT_116359.
- (R)-Lipoate => Lipoylprotein. ATP + (R)-Lipoate + Glycine cleavage system H <=> Lipoylprotein + AMP + Diphosphate (R12433, EC 6.3.1.20). Catalysed by lipoate---protein ligase: TRAVEDRAFT_116359.
- Dihydrolipoate => Dihydrolipoyl-AMP. ATP + Dihydrolipoate <=> Dihydrolipoyl-AMP + Diphosphate (R12434). Catalysed by lipoate---protein ligase: TRAVEDRAFT_116359.
- (R)-Lipoate => Enzyme N6-(lipoyl)lysine. ATP + (R)-Lipoate + Lipoyl-carrier protein E2 <=> Enzyme N6-(lipoyl)lysine + AMP + Diphosphate (R12449, EC 6.3.1.20). Catalysed by lipoate---protein ligase: TRAVEDRAFT_116359.

Compounds on the reference map, across all species
CO2; Ammonia; Pyruvate; Acetyl-CoA; 2-Oxoglutarate; Glycine; Thiamin diphosphate; Succinyl-CoA; Tetrahydrofolate; 3-Methyl-2-oxobutanoic acid; 5,10-Methylenetetrahydrofolate; 4-Methyl-2-oxopentanoate; 2-Oxoadipate; Glutaryl-CoA; 2-Methylpropanoyl-CoA; (S)-3-Methyl-2-oxopentanoic acid; [Protein]-S8-aminomethyldihydrolipoyllysine; Octanoyl-CoA; Lipoylprotein; Dihydrolipoate; 3-Methylbutanoyl-CoA; Dihydrolipoylprotein; 2-(alpha-Hydroxyethyl)thiamine diphosphate; 3-Carboxy-1-hydroxypropyl-ThPP; Octanoyl-[acp]; [Dihydrolipoyllysine-residue succinyltransferase] S-glutaryldihydrolipoyllysine; Octanoic acid; Enzyme N6-(lipoyl)lysine; Enzyme N6-(dihydrolipoyl)lysine; 3-Methyl-1-hydroxybutyl-ThPP; [Dihydrolipoyllysine-residue (2-methylpropanoyl)transferase] S-(3-methylbutanoyl)dihydrolipoyllysine; 2-Methyl-1-hydroxypropyl-ThPP; [Dihydrolipoyllysine-residue (2-methylpropanoyl)transferase] S-(2-methylpropanoyl)dihydrolipoyllysine; 2-Methyl-1-hydroxybutyl-ThPP; [Dihydrolipoyllysine-residue (2-methylpropanoyl)transferase] S-(2-methylbutanoyl)dihydrolipoyllysine; (S)-2-Methylbutanoyl-CoA; Lipoyl-AMP; (R)-Lipoate; [Dihydrolipoyllysine-residue succinyltransferase] S-succinyldihydrolipoyllysine; [Dihydrolipoyllysine-residue acetyltransferase] S-acetyldihydrolipoyllysine; [Glycine cleavage system H]-N6-octanoyl-L-lysine; [Lipoyl-carrier protein E2]-N6-octanoyl-L-lysine; Dihydrolipoyl-AMP; 4-Carboxy-1-hydroxybutyryl-ThPP

Modules complete in this genome
- Glycine cleavage system (M00621)
- Pyruvate oxidation, pyruvate => acetyl-CoA (M00307)
- Lipoic acid biosynthesis, eukaryotes, octanoyl-ACP => dihydrolipoyl-H (M00882)

Related pathways
- Citrate cycle (TCA cycle); Fatty acid biosynthesis; Glycine, serine and threonine metabolism; Valine, leucine and isoleucine degradation; Lysine degradation; Pyruvate metabolism
